Organism: Ornithinicoccus hortensis. Proteins placed by automatic annotation (unreviewed entries).

Other members. Genes: FB467_1243 (A0A542YPV9)

Pathway: glycosylphosphatidylinositol-anchor biosynthesis (glycolipid biosynthesis) in Ornithinicoccus hortensis.
